# Nucleotide excision repair - Histoplasma mississippiense
KEGG pathway aje03420
Organism: Histoplasma mississippiense (Eukaryotes > Fungi > Ascomycetes > Eurotiomycetes)
Genes are placed on KEGG's reference pathway by orthology. The organism may not use every step.
Class: Genetic Information Processing > Replication and repair

## Genes
* HCAG_03036: hypothetical protein [K03868; EC 2.3.2.32]
* HCAG_01094: hypothetical protein [K10610]
* HCAG_05775: hypothetical protein [K10838]
* HCAG_07177: hypothetical protein [K10838]
* HCAG_07869: hypothetical protein [K10570]
* HCAG_08702: DNA repair and recombination protein RAD26 [K10841]
* HCAG_02364: DNA-directed RNA polymerase II largest subunit [K03006; EC 2.7.7.6]
* HCAG_04441: DNA-directed RNA polymerase II 138 kDa polypeptide [K03010; EC 2.7.7.6]
* HCAG_05932: hypothetical protein [K03011]
* HCAG_00244: hypothetical protein [K03012]
* HCAG_06734: DNA-directed RNA polymerases II 24 kDa polypeptide [K03013]
* HCAG_04864: DNA-directed RNA polymerases I [K03014]
* HCAG_02811: similar to DNA-directed RNA polymerase II subunit [K03015]
* HCAG_00906: DNA-directed RNA polymerases i [K03016]
* HCAG_07360: hypothetical protein [K03017]
* HCAG_01496: hypothetical protein [K03009]
* HCAG_06417: DNA-directed RNA polymerase II 13.3 kDa polypeptide [K03008]
* HCAG_04046: serine/threonine-protein kinase crk1 [K02202; EC 2.7.11.22, 2.7.11.23]
* HCAG_07073: hypothetical protein [K10842]
* HCAG_02903: hypothetical protein [K06634]
* HCAG_00496: similar to DNA repair helicase [K10843; EC 5.6.2.4]
* HCAG_06715: DNA repair helicase RAD3 [K10844; EC 5.6.2.3]
* HCAG_08910: DNA repair protein Rex1 [K10845]
* HCAG_01528: hypothetical protein [K03141]
* HCAG_06934: suppressor of stem-loop protein 1 [K03142]
* HCAG_00846: hypothetical protein [K03143]
* HCAG_07759: hypothetical protein [K03144]
* HCAG_03337: similar to xeroderma pigmentosum group G complementing factor [K10846]
* HCAG_04889: hypothetical protein [K10847]
* HCAG_02026: hypothetical protein [K07466]
* HCAG_01084: hypothetical protein [K10739]
* HCAG_03230: hypothetical protein [K10848; EC 3.1.-.-]
* HCAG_06498: DNA polymerase delta catalytic subunit [K02327; EC 2.7.7.7]
* HCAG_04248: hypothetical protein [K02328]
* HCAG_06512: hypothetical protein [K03504]
* HCAG_04928: hypothetical protein [K03505]
* HCAG_05418: hypothetical protein [K02324; EC 2.7.7.7]
* HCAG_03626: hypothetical protein [K02325; EC 2.7.7.7]
* HCAG_04835: proliferating cell nuclear antigen [K04802]
* HCAG_03830: similar to replication factor C protein [K10754]
* HCAG_04304: activator 1 37 kDa subunit [K10755]
* HCAG_06861: activator 1 37 kDa subunit [K10755]
* HCAG_03825: activator 1 38 kDa subunit [K10756]
* HCAG_04902: activator 1 subunit 3 [K10756]
* HCAG_07298: similar to cdc17 [K10747; EC 6.5.1.1, 6.5.1.6, 6.5.1.7]
